CDP-diacylglycerol degradation in Methylobacterium phyllostachyos

Class: Phospholipid metabolism. Proteins placed by automatic annotation (unreviewed entries).

Sub-pathway: phosphatidate from CDP-diacylglycerol
Step 1 of 1: CDP-diacylglycerol diphosphatase (EC 3.6.1.26). Genes: SAMN05216360_107114 (A0A1H0A8G1), SAMN05216360_10972 (A0A1H0C9J1)
  a CDP-1,2-diacyl-sn-glycerol + H2O = a 1,2-diacyl-sn-glycero-3-phosphate + CMP + 2 H(+) [RHEA:15221]
